Tetrahydrofolate biosynthesis in Lactobacillus acetotolerans

Class: Cofactor biosynthesis. Proteins placed by automatic annotation (unreviewed entries).

Sub-pathway: 5,6,7,8-tetrahydrofolate from 7,8-dihydrofolate
Step 1 of 1: dihydrofolate reductase (EC 1.5.1.3). Genes: LBAT_0749 (A0A0D6A2T9)
  (6S)-5,6,7,8-tetrahydrofolate + NADP(+) = 7,8-dihydrofolate + NADPH + H(+) [RHEA:15009]
